Pathway: Arginine and proline metabolism - Lepidochelys kempii (Atlantic ridley)
KEGG pathway lkp00330
Organism: Lepidochelys kempii (Atlantic ridley) (Eukaryotes > Animals > Reptiles > Testudines)
Derived from the reference map by orthology, which does not show that the pathway is active here.
Only part of this genome's gene assignments is listed here.
Class: Metabolism > Amino acid metabolism

[Proline metabolism (module M00972, complete in this genome)]
(1) L-Ornithine <=> L-Glutamate 5-semialdehyde. L-Ornithine + 2-Oxoglutarate <=> L-Glutamate 5-semialdehyde + L-Glutamate (R00667, EC 2.6.1.13). Catalysed by ornithine--oxo-acid transaminase: OAT (140914966).
(2) L-Glutamate 5-semialdehyde <=> (S)-1-Pyrroline-5-carboxylate. L-Glutamate 5-semialdehyde <=> (S)-1-Pyrroline-5-carboxylate + H2O (R03314). Non-enzymatic.
(3) (S)-1-Pyrroline-5-carboxylate <=> L-Proline. L-Proline + NAD+ <=> (S)-1-Pyrroline-5-carboxylate + NADH + H+ (R01248, EC 1.5.1.2). Catalysed by pyrroline-5-carboxylate reductase: PYCR1 (140897576), PYCR3 (140906294). Alternatively: L-Proline + NADP+ <=> (S)-1-Pyrroline-5-carboxylate + NADPH + H+ (R01251, EC 1.5.1.2). Catalysed by pyrroline-5-carboxylate reductase: PYCR1, PYCR3.
(4) L-Proline => (S)-1-Pyrroline-5-carboxylate. L-Proline + Quinone <=> (S)-1-Pyrroline-5-carboxylate + Hydroquinone (R01253, EC 1.5.5.2). Catalysed by proline dehydrogenase: PRODH (140898747).

[Creatine pathway (module M00047, complete in this genome)]
(1) L-Arginine <=> Guanidinoacetate. L-Arginine + Glycine <=> L-Ornithine + Guanidinoacetate (R00565, EC 2.1.4.1). Catalysed by glycine amidinotransferase: GATM (140917952).
(2) Guanidinoacetate => Creatine. S-Adenosyl-L-methionine + Guanidinoacetate <=> S-Adenosyl-L-homocysteine + Creatine (R01883, EC 2.1.1.2). Catalysed by guanidinoacetate N-methyltransferase: GAMT (140903043).
(3) Creatine => Phosphocreatine. ATP + Creatine <=> ADP + Phosphocreatine (R01881, EC 2.7.3.2). Catalysed by creatine kinase: CKMT1B (140895188), CKMT2 (140911408), CKB (140913405).
(4) Phosphocreatine => Creatinine. Phosphocreatine <=> Creatinine + Orthophosphate (R07420). Non-enzymatic.

[Proline biosynthesis, glutamate => proline (module M00015, complete in this genome)]
(1) L-Glutamate => L-Glutamyl 5-phosphate. ATP + L-Glutamate <=> ADP + L-Glutamyl 5-phosphate (R00239, EC 2.7.2.11). Catalysed by delta-1-pyrroline-5-carboxylate synthetase: ALDH18A1 (140915143).
(2) L-Glutamyl 5-phosphate => L-Glutamate 5-semialdehyde. L-Glutamate 5-semialdehyde + Orthophosphate + NADP+ <=> L-Glutamyl 5-phosphate + NADPH + H+ (R03313, EC 1.2.1.41). Catalysed by delta-1-pyrroline-5-carboxylate synthetase: ALDH18A1.
(3) L-Glutamate 5-semialdehyde <=> (S)-1-Pyrroline-5-carboxylate. L-Glutamate 5-semialdehyde <=> (S)-1-Pyrroline-5-carboxylate + H2O (R03314). Non-enzymatic.
(4) (S)-1-Pyrroline-5-carboxylate <=> L-Proline. Reaction R01251 (PYCR1, PYCR3), as in step 3 of module M00972.

[Polyamine biosynthesis, arginine => ornithine => putrescine (module M00134, complete in this genome)]
(1) L-Arginine => L-Ornithine. L-Arginine + H2O <=> L-Ornithine + Urea (R00551, EC 3.5.3.1). Catalysed by arginase: ARG1 (140908792), ARG2 (140912948).
(2) L-Ornithine => Putrescine. L-Ornithine <=> Putrescine + CO2 (R00670, EC 4.1.1.17). Catalysed by ornithine decarboxylase: AZIN2 (140900568), ODC1 (140908586).

[GABA biosynthesis, eukaryotes, putrescine => GABA (module M00135, partly present)]
(1) Putrescine => N-Acetylputrescine. Reaction R01156.
(2) N-Acetylputrescine => N4-Acetylaminobutanal. N-Acetylputrescine + H2O + Oxygen <=> N4-Acetylaminobutanal + Ammonia + Hydrogen peroxide (R04025, EC 1.4.3.4). Catalysed by monoamine oxidase: MAOA (140916944), 140916959.
(3) N4-Acetylaminobutanal => 4-Acetamidobutanoate. N4-Acetylaminobutanal + NAD+ + H2O <=> 4-Acetamidobutanoate + NADH + H+ (R05050, EC 1.2.1.3). Catalysed by aldehyde dehydrogenase (NAD+): ALDH2 (140898484), ALDH3A2 (140899688); aldehyde dehydrogenase family 9 member A1: ALDH9A1 (140915873); aldehyde dehydrogenase family 7 member A1: ALDH7A1 (140911557).
(4) 4-Acetamidobutanoate => 4-Aminobutanoate. Reaction R01987.

[Further reactions]
S-Adenosyl-L-methionine => S-Adenosylmethioninamine. S-Adenosyl-L-methionine + H+ <=> S-Adenosylmethioninamine + CO2 (R00178, EC 4.1.1.50). Catalysed by S-adenosylmethionine decarboxylase: AMD1 (140908931).
L-Arginine => N(omega)-Hydroxyarginine. L-Arginine + Oxygen + NADPH + H+ <=> N(omega)-Hydroxyarginine + NADP+ + H2O (R00558, EC 1.14.13.39). Catalysed by nitric-oxide synthase, brain: NOS1 (140898502); nitric-oxide synthase, inducible: NOS2 (140899471); nitric-oxide synthase, endothelial: NOS3 (140907909).
N(omega)-Hydroxyarginine => Nitric oxide. NADPH + 2 N(omega)-Hydroxyarginine + 2 Oxygen + H+ <=> NADP+ + 2 Nitric oxide + 2 L-Citrulline + 2 H2O (R00111, EC 1.14.13.39). Catalysed by nitric-oxide synthase, brain: NOS1; nitric-oxide synthase, inducible: NOS2; nitric-oxide synthase, endothelial: NOS3.
4-Guanidinobutanoate <=> 4-Aminobutanoate. 4-Guanidinobutanoate + H2O <=> 4-Aminobutanoate + Urea (R01990, EC 3.5.3.7). Catalysed by taurocyamine/4-guanidinobutanoate/3-guanidinopropanoate hydrolase: 140900021.
4-Aminobutanoate => 4-Guanidinobutanoate. L-Arginine + 4-Aminobutanoate <=> L-Ornithine + 4-Guanidinobutanoate (R01989, EC 2.1.4.1). Catalysed by glycine amidinotransferase: GATM.
4-Aminobutanoate <=> Homocarnosine. ATP + L-Histidine + 4-Aminobutanoate <=> ADP + Orthophosphate + Homocarnosine (R01991, EC 6.3.2.11). Catalysed by carnosine synthase: CARNS1 (140912446).
4-Aminobutanoate => Homocarnosine. Homocarnosine + H2O <=> 4-Aminobutanoate + L-Histidine (R01992, EC 3.4.13.18, 3.4.13.20). Catalysed by beta-Ala-His dipeptidase: CNDP1 (140905943); cytosolic nonspecific dipeptidase: CNDP2 (140906887).
Putrescine => 4-Aminobutyraldehyde. Putrescine + Oxygen + H2O <=> 4-Aminobutyraldehyde + Ammonia + Hydrogen peroxide (R01151, EC 1.4.3.22). Catalysed by diamine oxidase: AOC1 (140907911).
4-Aminobutyraldehyde => 4-Aminobutanoate. 4-Aminobutyraldehyde + NADP+ + H2O <=> 4-Aminobutanoate + NADPH + H+ (R01986, EC 1.2.1.3). Catalysed by aldehyde dehydrogenase (NAD+): ALDH2, ALDH3A2; aldehyde dehydrogenase family 9 member A1: ALDH9A1; aldehyde dehydrogenase family 7 member A1: ALDH7A1.
4-Aminobutyraldehyde => 4-Aminobutanoate. 4-Aminobutyraldehyde + NAD+ + H2O <=> 4-Aminobutanoate + NADH + H+ (R02549, EC 1.2.1.3). Catalysed by aldehyde dehydrogenase (NAD+): ALDH2, ALDH3A2; aldehyde dehydrogenase family 9 member A1: ALDH9A1; aldehyde dehydrogenase family 7 member A1: ALDH7A1.
S-Adenosylmethioninamine + Spermidine => Spermine. S-Adenosylmethioninamine + Spermidine <=> 5'-Methylthioadenosine + Spermine (R02869, EC 2.5.1.22). Catalysed by spermine synthase: SMS (140916148).
L-Proline => Hydroxyproline. L-Proline + 2-Oxoglutarate + Oxygen <=> Hydroxyproline + Succinate + CO2 (R01252, EC 1.14.11.2). Catalysed by prolyl 4-hydroxylase: P4HA3 (140907716), P4HA1 (140914849), P4HA2 (140915634).
Hydroxyproline => L-1-Pyrroline-3-hydroxy-5-carboxylate. Hydroxyproline + Quinone <=> L-1-Pyrroline-3-hydroxy-5-carboxylate + Hydroquinone (R03295, EC 1.5.5.3). Catalysed by hydroxyproline dehydrogenase: PRODH2 (140912254).
L-1-Pyrroline-3-hydroxy-5-carboxylate => Hydroxyproline. Hydroxyproline + NAD+ <=> L-1-Pyrroline-3-hydroxy-5-carboxylate + NADH + H+ (R03291, EC 1.5.1.2). Catalysed by pyrroline-5-carboxylate reductase: PYCR1, PYCR3.
L-1-Pyrroline-3-hydroxy-5-carboxylate => Hydroxyproline. Hydroxyproline + NADP+ <=> L-1-Pyrroline-3-hydroxy-5-carboxylate + NADPH + H+ (R03293, EC 1.5.1.2). Catalysed by pyrroline-5-carboxylate reductase: PYCR1, PYCR3.
L-erythro-4-Hydroxyglutamate => (4R)-4-Hydroxy-2-oxoglutarate. L-erythro-4-Hydroxyglutamate + 2-Oxoglutarate <=> (4R)-4-Hydroxy-2-oxoglutarate + L-Glutamate (R05052, EC 2.6.1.1). Catalysed by aspartate aminotransferase, cytoplasmic: GOT1L1 (140903445), GOT1 (140915127); aspartate aminotransferase, mitochondrial: GOT2 (140896076).
(4R)-4-Hydroxy-2-oxoglutarate => Glyoxylate + Pyruvate. (4R)-4-Hydroxy-2-oxoglutarate <=> Pyruvate + Glyoxylate (R00471, EC 4.1.3.16). Catalysed by 4-hydroxy-2-oxoglutarate aldolase: HOGA1 (140915111).
D-Proline => 1-Pyrroline-2-carboxylate. D-Proline + Oxygen <=> 1-Pyrroline-2-carboxylate + Hydrogen peroxide (R02894, EC 1.4.3.3). Catalysed by D-amino-acid oxidase: DAO (140898932).

[Modules complete in this genome]
Polyamine biosynthesis, arginine => ornithine => putrescine (M00134)
Creatine pathway (M00047)
Proline biosynthesis, glutamate => proline (M00015)
Proline metabolism (M00972)
